PKC-gamma calcium signaling in ataxia
Organism: Canis familiaris. WikiPathways WP4760.
This pathway was inferred from Homo sapiens pathway WP4760.gpml (WP4760_r140525) with a 100.0% conversion rate.
Classified as: pyramidal neuron; altered calcium homeostasis pathway; neurodegenerative disease; hereditary ataxia; Purkinje cell

PKC-gamma calcium-signaling pathway in Ataxia. 
Upon ligand binding, the mGluR1 receptor is followed by activation of Gq causing PLC-mediated hydrolysis of PIP2 into IP3 and DAG. Binding of IP3 to the IP3R1 induces Ca²⁺ release from the endoplasmic reticulum to the cytoplasm. This step is controlled by CAR8, which can inhibit binding of IP3 to the IP3R1. Simultaneous binding of Ca²⁺ to PKC-gamma C2 domain and of DAG to the C1 domain of PKC-gamma  induce translocation of PKC-gamma to the plasma membrane. There, the pseudosubstrate is released from the kinase domain, allowing phosphorylation of downstream target proteins, including GRIA1. PKC exerts an inhibitory effect on TRPC3 channel either directly through phosphorylation or indirectly. 
A rise of the intracellular calcium concentration can also be mediated by the voltage-gated Ca²⁺ channel Cav2.1 or TRPC3. Conversely, PMCA2 can efficiently remove Ca²⁺ from the cytoplasm.

Mutations:
* mGluR1 - Ataxia
* CA8: Ataxia
* IP3R1: spinocerebellar ataxia type 1,2,3 / 15,16 / 29
* PRKCG: spinocerebellar ataxia type 14 
* CACNA1A: spinocerebellar ataxia type 6
* TRPC3: spinocerebellar ataxia type 41
* ATP2B2: Ataxia

This pathway is based on fig 1B from Shimobayashi and Kapfhammer.

Steps of the pathway (the order is not curated; it follows the arrows of the diagram):
1. Na⁺ is linked to Na⁺ [cerebellar purkinje cell] (catalysed by (GRIA2, GRIA1 {P}, GRIA3, GRIA4))
2. Ligands binds GRM1
3. Ca²⁺ is linked to Ca²⁺ [cerebellar purkinje cell] (catalysed by CACNA1A)
4. Ca²⁺ is linked to Ca²⁺ [cerebellar purkinje cell] (catalysed by TRPC3 {P})
5. PIP2 [cerebellar purkinje cell] => DAG [cerebellar purkinje cell] (catalysed by (PLCB1, PLCB2, PLCB3, PLCB4))
6. PIP2 [cerebellar purkinje cell] => IP3 [cerebellar purkinje cell] (catalysed by (PLCB1, PLCB2, PLCB3, PLCB4))
7. DAG [cerebellar purkinje cell] binds PRKCG {P} [cerebellar purkinje cell]
8. PRKCG {P} [cerebellar purkinje cell] -> (GRIA2, GRIA1 {P}, GRIA3, GRIA4)
9. PRKCG {P} [cerebellar purkinje cell] -| TRPC3 {P}
10. IP3 [cerebellar purkinje cell] => PI(3,4,5)P3 [cerebellar purkinje cell]
11. IP3 [cerebellar purkinje cell] binds ITPR1 [cerebellar purkinje cell]
12. PI(3,4,5)P3 [cerebellar purkinje cell] -> PDK1 [cerebellar purkinje cell]
13. PDK1 [cerebellar purkinje cell] -> PRKCG {P} [cerebellar purkinje cell]
14. Ca²⁺ [cerebellar purkinje cell] is linked to Ca²⁺ (catalysed by ATP2B2)
15. Ca²⁺ [cerebellar purkinje cell] binds PRKCG {P} [cerebellar purkinje cell]
16. Ca²⁺ [ER] is linked to Ca²⁺ [cerebellar purkinje cell] (catalysed by RYR3 [ER])
17. Ca²⁺ [ER] is linked to Ca²⁺ [cerebellar purkinje cell] (catalysed by ITPR1 [cerebellar purkinje cell])

Also drawn, without a connecting line: (GNAQ, GNA11, GNA14, GNA15); HOMER3 [cerebellar purkinje cell]; CA8 [cerebellar purkinje cell]; Ca²⁺ [ER]

Gene products (22): GRIA2, HOMER3, RYR3, TRPC3, GNAQ, GRM1, GRIA1, CACNA1A, ITPR1, PLCB1, CA8, PRKCG, PDK1, PLCB2, PLCB3, PLCB4, GNA11, GNA14, GNA15, GRIA3, GRIA4, ATP2B2

Small molecules: Ligands, Na⁺, IP3, PI(3,4,5)P3, Ca²⁺, DAG, PIP2

Diagram labels: Cerebellar Purkinje cell
References:
- Shimobayashi E et al. (2018) Calcium Signaling, PKC Gamma, IP3R1 and CAR8 Link Spinocerebellar Ataxias and Purkinje Cell Dendritic Development. Curr Neuropharmacol. PMID 28554312